Organism: Brassica napus
Source: MapMan bin assignment (PLAZA 5.0)

Genes assigned to this bin (6):
A07p30320, A07p38300, A10p08760, C06p35070, C06p46360, C09p38740

MapMan bin: Nutrient uptake > nitrogen assimilation > systemic nitrogen signalling > CEP-receptor kinase (CEPR)
Identifier: 25.1.1.2
Parent bin: Nutrient uptake > nitrogen assimilation > systemic nitrogen signalling
